Purine nucleoside salvage in Neolamprologus brichardi

Class: Purine metabolism. Proteins placed by automatic annotation (unreviewed entries).

Member: purine-nucleoside phosphorylase (EC 2.4.2.1). Genes: ENSNBRG00000011970.1 (A0A3Q4H6S2)
  guanosine + phosphate = alpha-D-ribose 1-phosphate + guanine [RHEA:13233]
  inosine + phosphate = alpha-D-ribose 1-phosphate + hypoxanthine [RHEA:27646]
  2'-deoxyguanosine + phosphate = 2-deoxy-alpha-D-ribose 1-phosphate + guanine [RHEA:27738]
  2'-deoxyinosine + phosphate = 2-deoxy-alpha-D-ribose 1-phosphate + hypoxanthine [RHEA:27750]
Member: purine-nucleoside phosphorylase (EC 2.4.2.1). Genes: ENSNBRG00000011970.1 (A0A3Q4H0A2), ENSNBRG00000016699.1 (A0A3Q4MXE9)
  guanosine + phosphate = alpha-D-ribose 1-phosphate + guanine [RHEA:13233]
  inosine + phosphate = alpha-D-ribose 1-phosphate + hypoxanthine [RHEA:27646]
  2'-deoxyinosine + phosphate = 2-deoxy-alpha-D-ribose 1-phosphate + hypoxanthine [RHEA:27750]
  2'-deoxyguanosine + phosphate = 2-deoxy-alpha-D-ribose 1-phosphate + guanine [RHEA:27738]
Member: purine-nucleoside phosphorylase (EC 2.4.2.1). Genes: ENSNBRG00000002661.1 (A0A3Q4G501), ENSNBRG00000008057.1 (A0A3Q4GLE5), ENSNBRG00000011970.1 (A0A3Q4H087)
  inosine + phosphate = alpha-D-ribose 1-phosphate + hypoxanthine [RHEA:27646]
  guanosine + phosphate = alpha-D-ribose 1-phosphate + guanine [RHEA:13233]
  2'-deoxyguanosine + phosphate = 2-deoxy-alpha-D-ribose 1-phosphate + guanine [RHEA:27738]
  2'-deoxyinosine + phosphate = 2-deoxy-alpha-D-ribose 1-phosphate + hypoxanthine [RHEA:27750]
Member: purine-nucleoside phosphorylase (EC 2.4.2.1). Genes: ENSNBRG00000011970.1 (A0A3Q4GZU9)
  inosine + phosphate = alpha-D-ribose 1-phosphate + hypoxanthine [RHEA:27646]
  guanosine + phosphate = alpha-D-ribose 1-phosphate + guanine [RHEA:13233]
  2'-deoxyinosine + phosphate = 2-deoxy-alpha-D-ribose 1-phosphate + hypoxanthine [RHEA:27750]
  2'-deoxyguanosine + phosphate = 2-deoxy-alpha-D-ribose 1-phosphate + guanine [RHEA:27738]
